FAD biosynthesis in Xylanimonas oleitrophica

Class: Cofactor biosynthesis. Proteins placed by automatic annotation (unreviewed entries).

Sub-pathway: FAD from FMN
Step 1 of 1: FAD synthase (EC 2.7.7.2); riboflavin kinase (EC 2.7.1.26). Genes: DNL40_03255 (A0A2W5WXK9)
  FMN + ATP + H(+) = FAD + diphosphate [RHEA:17237]
  riboflavin + ATP = FMN + ADP + H(+) [RHEA:14357]
